stress > abiotic > light;secondary metabolism > isoprenoids > carotenoids > lycopene beta cyclase;secondary metabolism > isoprenoids
Chlamydomonas reinhardtii, MapMan bin assignment (MapMan 3, JGI v5.5)

Parent bin: stress > abiotic > light;secondary metabolism > isoprenoids > carotenoids > lycopene beta cyclase;secondary metabolism
Child terms with annotated genes: stress > abiotic > light;secondary metabolism > isoprenoids > carotenoids > lycopene beta cyclase;secondary metabolism > isoprenoids > carotenoids (1)

stress > abiotic > light;secondary metabolism > isoprenoids > carotenoids > lycopene beta cyclase;secondary metabolism > isoprenoids > carotenoids (1):
- CHLRE_06g267600v5 (uncharacterized protein)
